Organism: Desulfobacula toluolica Tol2. Proteins placed by automatic annotation (unreviewed entries).

Sub-pathway: dimethylallyl diphosphate from (2E)-4-hydroxy-3-methylbutenyl diphosphate
Step 1 of 1: 4-hydroxy-3-methylbut-2-enyl diphosphate reductase (EC 1.17.7.4). Genes: ispH (TOL2_C36360, K0NNX6)
  dimethylallyl diphosphate + 2 oxidized [2Fe-2S]-[ferredoxin] + H2O = (2E)-4-hydroxy-3-methylbut-2-enyl diphosphate + 2 reduced [2Fe-2S]-[ferredoxin] + 2 H(+) [RHEA:24825]
  isopentenyl diphosphate + 2 oxidized [2Fe-2S]-[ferredoxin] + H2O = (2E)-4-hydroxy-3-methylbut-2-enyl diphosphate + 2 reduced [2Fe-2S]-[ferredoxin] + 2 H(+) [RHEA:24488]

Not placed at a step:
Other members. Genes: idi (TOL2_C15920, K0NFP1), idi3 (TOL2_C27020, K0NLH8)

Pathway: dimethylallyl diphosphate biosynthesis (isoprenoid biosynthesis) in Desulfobacula toluolica Tol2.
